Organism: Marchantia polymorpha
Source: MapMan bin assignment (MapMan store resource 538)

Genes assigned to this bin (15):
mapoly0006s0130, mapoly0023s0182, mapoly0026s0145, mapoly0026s0148, mapoly0028s0085, mapoly0055s0019, mapoly0063s0014, mapoly0063s0050, mapoly0064s0034, mapoly0079s0056, mapoly0083s0028, mapoly0106s0031, mapoly0191s0014, mapoly0191s0015, mapoly0420s0001

MapMan bin: Enzyme classification > EC_1 oxidoreductases > EC_1.13 oxidoreductase acting on single donor with incorporation of molecular oxygen (oxygenase)
Identifier: 50.1.12
Parent bin: Enzyme classification > EC_1 oxidoreductases
